A KEGG organism pathway
Organism: Raja brachyura (blonde ray)
Genes are placed on KEGG's reference pathway by orthology. The organism may not use every step.
Only part of this genome's gene assignments is listed here.

Reaction sequence 1 (genes listed for only part of it)
Step 1: sn-Glycerol 3-phosphate => 1-Acyl-sn-glycerol 3-phosphate. Reaction R00851.
Step 2: 1-Acyl-sn-glycerol 3-phosphate => Phosphatidate. Phosphatidate + CoA <=> 1-Acyl-sn-glycerol 3-phosphate + Acyl-CoA (R02241, EC 2.3.1.51). Catalysed by lysophosphatidic acid acyltransferase / lysophosphatidylinositol acyltransferase: LOC145372501 (145372501).
Step 3: Phosphatidate => 1,2-Diacyl-sn-glycerol. Phosphatidate + H2O <=> 1,2-Diacyl-sn-glycerol + Orthophosphate (R02239, EC 3.1.3.4). Catalysed by phospholipid phosphatase: plpp3 (145371563).
Step 4: 1,2-Diacyl-sn-glycerol => Triacylglycerol. Reaction R02251.

Name of this pathway: Glycerolipid metabolism - Raja brachyura (blonde ray)
KEGG pathway rbra00561
Class: Metabolism > Lipid metabolism
